A KEGG organism pathway
Organism: Nyctereutes procyonoides (raccoon dog) (Eukaryotes > Animals > Mammals > Carnivora)
The steps and any description are KEGG's general ones. This genome's genes are matched to them by orthology.

Reaction sequence 1:
1) Lactosylceramide => Lc3Cer. UDP-N-acetyl-D-glucosamine + Lactosylceramide <=> UDP + Lc3Cer (R05971, EC 2.4.1.206). Catalysed by beta-1,3-N-acetylglucosaminyltransferase 5: B3GNT5 (129498581).
2) Lc3Cer => Lc4Cer. UDP-D-galactose + Lc3Cer <=> UDP + Lc4Cer (R06006, EC 2.4.1.86). Catalysed by beta-1,3-galactosyltransferase 5: B3GALT5 (129502213); beta-1,3-galactosyltransferase 1: B3GALT1 (129498958); beta-1,3-galactosyltransferase 2: B3GALT2 (129515197).

Further reactions:
* Lc3Cer => Paragloboside. UDP-D-galactose + Lc3Cer <=> UDP + Paragloboside (R05977, EC 2.4.1.275, 2.4.1.-). Catalysed by beta-1,4-galactosyltransferase 1: B4GALT1 (129494858); beta-1,4-galactosyltransferase 2: B4GALT2 (129520893); beta-1,4-galactosyltransferase 3: 129500098, B4GALT3 (129515409); beta-1,4-galactosyltransferase 4: B4GALT4 (129503953).
* Lc4Cer => 3'-isoLM1. CMP-N-acetylneuraminate + Lc4Cer <=> CMP + 3'-isoLM1 (R06153, EC 2.4.3.6). Catalysed by N-acetyllactosaminide alpha-2,3-sialyltransferase (sialyltransferase 6): ST3GAL3 (129520640); beta-galactoside alpha-2,3-sialyltransferase (sialyltransferase 4C): ST3GAL4 (129497071).
* Lc4Cer => IV2Fuc-Lc4Cer. GDP-L-fucose + Lc4Cer <=> GDP + IV2Fuc-Lc4Cer (R06156, EC 2.4.1.69). Catalysed by galactoside 2-L-fucosyltransferase 1/2: FUT2 (129499635), FUT1 (129499872), 129500309.
* IV2Fuc-Lc4Cer => Type IA glycolipid. UDP-N-acetyl-D-galactosamine + IV2Fuc-Lc4Cer <=> UDP + Type IA glycolipid (R06167, EC 2.4.1.40). Catalysed by histo-blood group ABO system transferase: 129500148, 129523345.
* IV2Fuc-Lc4Cer => Type IB glycolipid. UDP-D-galactose + IV2Fuc-Lc4Cer <=> UDP + Type IB glycolipid (R06168, EC 2.4.1.37). Catalysed by histo-blood group ABO system transferase: 129500148, 129523345.
* Lc4Cer => (Gal)3 (Glc)1 (GlcNAc)1 (Cer)1. UDP-D-galactose + Lc4Cer <=> UDP + G00038 (R06169, EC 2.4.1.87). Catalysed by N-acetyllactosaminide 3-alpha-galactosyltransferase: GGTA1 (129505936).
* (Gal)3 (Glc)1 (GlcNAc)1 (Cer)1 => Type IB glycolipid. GDP-L-fucose + G00038 <=> GDP + Type IB glycolipid (R06170, EC 2.4.1.69). Catalysed by galactoside 2-L-fucosyltransferase 1/2: FUT2, FUT1, 129500309.
* Paragloboside => nLc5Cer. UDP-N-acetyl-D-glucosamine + Paragloboside <=> UDP + nLc5Cer (R05975, EC 2.4.1.149). Catalysed by N-acetyllactosaminide beta-1,3-N-acetylglucosaminyltransferase: B3GNT2 (129511565); beta-1,3-N-acetylglucosaminyltransferase 3: B3GNT3 (129522419).
* nLc5Cer => nLc6Cer. UDP-D-galactose + nLc5Cer <=> UDP + nLc6Cer (R06033, EC 2.4.1.-). Catalysed by beta-1,4-galactosyltransferase 1: B4GALT1; beta-1,4-galactosyltransferase 3: 129500098, B4GALT3; beta-1,4-galactosyltransferase 4: B4GALT4.
* nLc6Cer => nLc7Cer. UDP-N-acetyl-D-glucosamine + nLc6Cer <=> UDP + nLc7Cer (R05974, EC 2.4.1.149). Catalysed by N-acetyllactosaminide beta-1,3-N-acetylglucosaminyltransferase: B3GNT2; beta-1,3-N-acetylglucosaminyltransferase 3: B3GNT3.
* nLc6Cer => VI2Fuc-nLc6. GDP-L-fucose + nLc6Cer <=> GDP + VI2Fuc-nLc6 (R06035, EC 2.4.1.69). Catalysed by galactoside 2-L-fucosyltransferase 1/2: FUT2, FUT1, 129500309.
* VI2Fuc-nLc6 => (Gal)3 (Glc)1 (GlcNAc)2 (LFuc)2 (Cer)1. GDP-L-fucose + VI2Fuc-nLc6 <=> GDP + G00081 (R06076, EC 2.4.1.152). Catalysed by 4-galactosyl-N-acetylglucosaminide 3-alpha-L-fucosyltransferase: FUT9 (129513144); galactoside alpha-1,3-fucosyltransferase 4: FUT4 (129506608).
* (Gal)3 (Glc)1 (GlcNAc)2 (LFuc)2 (Cer)1 => Trifucosyl Lewis y. GDP-L-fucose + G00081 <=> GDP + Trifucosyl Lewis y (R06227, EC 2.4.1.152, 2.4.1.-). Catalysed by 4-galactosyl-N-acetylglucosaminide 3-alpha-L-fucosyltransferase: FUT9; galactoside alpha-1,3-fucosyltransferase 4: FUT4.
* VI2Fuc-nLc6 => (Gal)4 (Glc)1 (GlcNAc)2 (LFuc)1 (Cer)1. UDP-D-galactose + VI2Fuc-nLc6 <=> UDP + G00083 (R06190, EC 2.4.1.37). Catalysed by histo-blood group ABO system transferase: 129500148, 129523345.
* VI2Fuc-nLc6 => (Gal)3 (GalNAc)1 (Glc)1 (GlcNAc)2 (LFuc)1 (Cer)1. UDP-N-acetyl-D-galactosamine + VI2Fuc-nLc6 <=> UDP + G00072 (R06193, EC 2.4.1.40). Catalysed by histo-blood group ABO system transferase: 129500148, 129523345.
* nLc6Cer => VI3NeuAc-nLc6Cer. CMP-N-acetylneuraminate + nLc6Cer <=> CMP + VI3NeuAc-nLc6Cer (R06037, EC 2.4.3.6). Catalysed by N-acetyllactosaminide alpha-2,3-sialyltransferase (sialyltransferase 10): ST3GAL6 (129503691).
* nLc6Cer => V3Fuc-nLc6Cer. GDP-L-fucose + nLc6Cer <=> GDP + V3Fuc-nLc6Cer (R06038, EC 2.4.1.152, 2.4.1.-). Catalysed by 4-galactosyl-N-acetylglucosaminide 3-alpha-L-fucosyltransferase: FUT9; galactoside alpha-1,3-fucosyltransferase 4: FUT4.
* V3Fuc-nLc6Cer => V3Fuc,III3Fuc-nLc6Cer. GDP-L-fucose + V3Fuc-nLc6Cer <=> GDP + V3Fuc,III3Fuc-nLc6Cer (R06221, EC 2.4.1.152, 2.4.1.-). Catalysed by 4-galactosyl-N-acetylglucosaminide 3-alpha-L-fucosyltransferase: FUT9; galactoside alpha-1,3-fucosyltransferase 4: FUT4.
* nLc6Cer => (Gal)3 (Glc)1 (GlcNAc)3 (Cer)1. UDP-N-acetyl-D-glucosamine + nLc6Cer <=> UDP + G00077 (R06189, EC 2.4.1.150). Catalysed by N-acetyllactosaminide beta-1,6-N-acetylglucosaminyltransferase: 129508007.
* nLc6Cer => III3Fuc-nLc6Cer. GDP-L-fucose + nLc6Cer <=> GDP + III3Fuc-nLc6Cer (R06230, EC 2.4.1.152, 2.4.1.-). Catalysed by 4-galactosyl-N-acetylglucosaminide 3-alpha-L-fucosyltransferase: FUT9; galactoside alpha-1,3-fucosyltransferase 4: FUT4.
* Paragloboside => IV3Gala-nLc4-Cer. UDP-D-galactose + Paragloboside <=> UDP + IV3Gala-nLc4-Cer (R05978, EC 2.4.1.87). Catalysed by N-acetyllactosaminide 3-alpha-galactosyltransferase: GGTA1.
* IV3Gala-nLc4-Cer => Type II B antigen. GDP-L-fucose + IV3Gala-nLc4-Cer <=> GDP + Type II B antigen (R06027, EC 2.4.1.-). Catalysed by galactoside 2-L-fucosyltransferase 1/2: FUT2, FUT1, 129500309.
* Paragloboside => IV2Fuc-nLc4Cer. GDP-L-fucose + Paragloboside <=> GDP + IV2Fuc-nLc4Cer (R06024, EC 2.4.1.69). Catalysed by galactoside 2-L-fucosyltransferase 1/2: FUT2, FUT1, 129500309.
* IV2Fuc-nLc4Cer => Type II B antigen. UDP-D-galactose + IV2Fuc-nLc4Cer <=> UDP + Type II B antigen (R06029, EC 2.4.1.37). Catalysed by histo-blood group ABO system transferase: 129500148, 129523345.
* IV2Fuc-nLc4Cer => III3,IV2Fuc-nLc4Cer. GDP-L-fucose + IV2Fuc-nLc4Cer <=> GDP + III3,IV2Fuc-nLc4Cer (R06095, EC 2.4.1.152, 2.4.1.-). Catalysed by 4-galactosyl-N-acetylglucosaminide 3-alpha-L-fucosyltransferase: FUT9; galactoside alpha-1,3-fucosyltransferase 4: FUT4.
* IV2Fuc-nLc4Cer => Type II A antigen. UDP-N-acetyl-D-galactosamine + IV2Fuc-nLc4Cer <=> UDP + Type II A antigen (R06187, EC 2.4.1.40). Catalysed by histo-blood group ABO system transferase: 129500148, 129523345.
* Paragloboside => III3Fuc-nLc4Cer. GDP-L-fucose + Paragloboside <=> GDP + III3Fuc-nLc4Cer (R06025, EC 2.4.1.152, 2.4.1.-). Catalysed by 4-galactosyl-N-acetylglucosaminide 3-alpha-L-fucosyltransferase: FUT9; galactoside alpha-1,3-fucosyltransferase 4: FUT4.
* Paragloboside => Sialyl-3-paragloboside. CMP-N-acetylneuraminate + Paragloboside <=> CMP + Sialyl-3-paragloboside (R06026, EC 2.4.3.6). Catalysed by N-acetyllactosaminide alpha-2,3-sialyltransferase (sialyltransferase 10): ST3GAL6.
* Sialyl-3-paragloboside => 3',8'-LD1. CMP-N-acetylneuraminate + Sialyl-3-paragloboside <=> CMP + 3',8'-LD1 (R06032, EC 2.4.3.8). Catalysed by alpha-N-acetylneuraminate alpha-2,8-sialyltransferase (sialyltransferase 8A): ST8SIA1 (129505598).
* Sialyl-3-paragloboside => IV3NeuAc,III3Fuc-nLc4Cer. GDP-L-fucose + Sialyl-3-paragloboside <=> GDP + IV3NeuAc,III3Fuc-nLc4Cer (R06075, EC 2.4.1.-). Catalysed by galactoside alpha-1,3-fucosyltransferase 4: FUT4; galactoside alpha-1,3-fucosyltransferase 7: FUT7 (129513271).
* Sialyl-3-paragloboside => IV4GalNAcb-SPG ganglioside. Sialyl-3-paragloboside + UDP-N-acetyl-D-galactosamine <=> IV4GalNAcb-SPG ganglioside + UDP (R13169, EC 2.4.1.165). Catalysed by beta-1,4-N-acetylgalactosaminyltransferase 2: B4GALNT2 (129512654).
* Paragloboside => IV4Gala-nLc4-Cer. UDP-D-galactose + Paragloboside <=> UDP + IV4Gala-nLc4-Cer (R11375, EC 2.4.1.228). Catalysed by lactosylceramide 4-alpha-galactosyltransferase: A4GALT (129511891).
* Paragloboside => PX2. UDP-N-acetyl-D-galactosamine + Paragloboside <=> UDP + PX2 (R11378, EC 2.4.1.79). Catalysed by galactosylgalactosylglucosylceramide beta-D-acetylgalactosaminyltransferase: B3GALNT1 (129498624).
* Gal-TypeIIA glycolipid => Type IIIH glycolipid. GDP-L-fucose + Gal-TypeIIA glycolipid <=> GDP + Type IIIH glycolipid (R06031, EC 2.4.1.69). Catalysed by galactoside 2-L-fucosyltransferase 1/2: FUT2, FUT1, 129500309.
* Type IIIH glycolipid => Type IIIA glycolipid. UDP-N-acetyl-D-galactosamine + Type IIIH glycolipid <=> UDP + Type IIIA glycolipid (R06197, EC 2.4.1.40). Catalysed by histo-blood group ABO system transferase: 129500148, 129523345.
* nLc8Cer => (Gal)4 (Glc)1 (GlcNAc)3 (LFuc)1 (Cer)1. GDP-L-fucose + nLc8Cer <=> GDP + G00084 (R06039, EC 2.4.1.152, 2.4.1.-). Catalysed by 4-galactosyl-N-acetylglucosaminide 3-alpha-L-fucosyltransferase: FUT9; galactoside alpha-1,3-fucosyltransferase 4: FUT4.
* (Gal)4 (Glc)1 (GlcNAc)3 (LFuc)1 (Cer)1 => (Gal)4 (Glc)1 (GlcNAc)3 (LFuc)2 (Cer)1. GDP-L-fucose + G00084 <=> GDP + G00085 (R06222, EC 2.4.1.152, 2.4.1.-). Catalysed by 4-galactosyl-N-acetylglucosaminide 3-alpha-L-fucosyltransferase: FUT9; galactoside alpha-1,3-fucosyltransferase 4: FUT4.
* (Gal)4 (Glc)1 (GlcNAc)3 (LFuc)2 (Cer)1 => (Gal)4 (Glc)1 (GlcNAc)3 (LFuc)3 (Cer)1. GDP-L-fucose + G00085 <=> GDP + G00086 (R06224, EC 2.4.1.152, 2.4.1.-). Catalysed by 4-galactosyl-N-acetylglucosaminide 3-alpha-L-fucosyltransferase: FUT9; galactoside alpha-1,3-fucosyltransferase 4: FUT4.
* (Gal)4 (GalNAc)1 (Glc)1 (GlcNAc)2 (LFuc)1 (Cer)1 => (Gal)4 (GalNAc)1 (Glc)1 (GlcNAc)2 (LFuc)2 (Cer)1. GDP-L-fucose + G00073 <=> GDP + G00074 (R06041, EC 2.4.1.69). Catalysed by galactoside 2-L-fucosyltransferase 1/2: FUT2, FUT1, 129500309.
* (Gal)4 (GalNAc)1 (Glc)1 (GlcNAc)2 (LFuc)2 (Cer)1 => Type IIIAb. UDP-N-acetyl-D-galactosamine + G00074 <=> UDP + Type IIIAb (R06191, EC 2.4.1.40). Catalysed by histo-blood group ABO system transferase: 129500148, 129523345.
* GDP-L-fucose + iso-nLc8Cer <=> GDP + Monofucosyllactoisooctaosylceramide (R06085, EC 2.4.1.69). Catalysed by galactoside 2-L-fucosyltransferase 1/2: FUT2, FUT1, 129500309.
* GDP-L-fucose + Monofucosyllactoisooctaosylceramide <=> GDP + G00079 (R06086, EC 2.4.1.69). Catalysed by galactoside 2-L-fucosyltransferase 1/2: FUT2, FUT1, 129500309.
* GDP-L-fucose + iso-nLc8Cer <=> GDP + Monofucosyllactoisooctaosylceramide (R06089, EC 2.4.1.69). Catalysed by galactoside 2-L-fucosyltransferase 1/2: FUT2, FUT1, 129500309.
* GDP-L-fucose + Monofucosyllactoisooctaosylceramide <=> GDP + G00079 (R06090, EC 2.4.1.69). Catalysed by galactoside 2-L-fucosyltransferase 1/2: FUT2, FUT1, 129500309.

This pathway is Glycosphingolipid biosynthesis - lacto and neolacto series - Nyctereutes procyonoides (raccoon dog).
KEGG pathway npo00601
Class: Metabolism > Glycan biosynthesis and metabolism

Modules complete in this genome:
* Glycosphingolipid biosynthesis, lacto-series, LacCer => Lc4Cer (M00070)
* Glycosphingolipid biosynthesis, neolacto-series, LacCer => nLc4Cer (M00071)
